Organism: Chenopodium quinoa
Source: MapMan bin assignment (PLAZA 5.0)

Genes assigned to this bin (6):
- LOC110734231 (60S ribosomal protein L27a-3-like)
- LOC110712382 (60S ribosomal protein L27a-3-like)
- LOC110732975 (60S ribosomal protein L27a-3-like)
- LOC110732983 (60S ribosomal protein L27a-3-like)
- LOC110709319 (60S ribosomal protein L27a-3-like)
- LOC110732979 (60S ribosomal protein L27a-3-like)

MapMan bin: Protein biosynthesis > ribosome biogenesis > large ribosomal subunit (LSU) > LSU proteome > component RPL27a
Identifier: 17.1.2.1.28
Parent bin: Protein biosynthesis > ribosome biogenesis > large ribosomal subunit (LSU) > LSU proteome
